Mitochondrial biogenesis

Organism: Danio rerio
Source: Reactome R-DRE-1592230; GO: mitochondrion organization (GO:0007005)

Inferred computationally, by protein orthology, from the curated human pathway; names of forms and residue numbers follow that pathway's proteins.

Parent pathway: Organelle biogenesis and maintenance
Sub-pathways:
- Transcriptional activation of mitochondrial biogenesis
- Cristae formation

Evidence (PubMed): 22265687, 19076454, 22146081, 21543634, 21629705, 19262508, 18430751, 20649548, 15744310, 20933024, 22817841, 20533901, 19575678, 19008463, 19682549, 21757760, 19276888

Members (sub-pathways included) (29): ATP6, acss2, atp5f1a, atp5f1b, atp5f1d, atp5f1e, atp5mc1, atp5mc3a, atp5mc3b, atp5mea, atp5mf, atp5mg, atp5mj, atp5mk, atp5pb, atp5pd, atp5pf, atp5po, cycsb, dmac2l, gabpa, gabpb1, glud1a, glud1b, idh2, sirt3, sirt4, sirt5, sod2